L-cysteine biosynthesis in Pseudorhodoferax soli

Class: Amino-acid biosynthesis. Proteins placed by automatic annotation (unreviewed entries).

Sub-pathway: L-cysteine from L-serine
Step 2 of 2: cysteine synthase (EC 2.5.1.47). Genes: DES41_102685 (A0A368Y2D7), DES41_101143 (A0A368Y5K5)
  O-acetyl-L-serine + hydrogen sulfide = L-cysteine + acetate [RHEA:14829]
